One subsystem of EMBL GEMs Arcobacter skirrowii L403, a genome-scale metabolic model of Arcobacter skirrowii L403: 8 reactions and 7 genes.
The model file names no subsystems; reactions are grouped by the subsystem or pathway that their identifiers have in BiGG, VMH, KEGG or MetaCyc, so a group may be only a fragment of its pathway.

- L-Alanine + Glyoxylate <=> Glycine + Pyruvate in the cytosol. Alanine glyoxylate aminotransferase  irreversible (EC 2.6.1.44), no gene assigned.
- L-Serine + 5,6,7,8-Tetrahydrofolate <=> Glycine + H2O + 5,10-Methylenetetrahydrofolate in the cytosol. Glycine hydroxymethyltransferase, reversible (EC 2.1.2.1), encoded by WP_066406934.1.
- NADP+ + D-Serine <=> 2-Aminomalonate semialdehyde + H+ + NADPH in the cytosol. D-serine dehydrogenase, no gene assigned.
- NADP+ + L-Serine <=> 2-Aminomalonate semialdehyde + H+ + NADPH in the cytosol. L-serine dehydrogenase (EC 1.1.1.276), encoded by WP_066408850.1.
- 3-Phospho-D-glycerate + NAD+ => 3-Phosphohydroxypyruvate + H+ + NADH in the cytosol. Phosphoglycerate dehydrogenase (EC 1.1.1.95), encoded by WP_066409152.1 and WP_066409603.1.
- 3-Phosphohydroxypyruvate + L-Glutamate => 2-Oxoglutarate + O-Phospho-L-serine in the cytosol. Phosphoserine transaminase (EC 2.6.1.52), encoded by WP_066409198.1.
- H2O + O-Phospho-L-serine => Phosphate + L-Serine in the cytosol. Phosphoserine phosphatase (L-serine) (EC 3.1.3.3), encoded by WP_066356278.1.
- L-Serine => Ammonium + Pyruvate in the cytosol. L-serine deaminase (EC 4.3.1.19), encoded by WP_066409638.1.

Subsystem: Glycine and Serine Metabolism